Leuconostoc mesenteroides SB1075

Carbohydrate-active enzymes of this genome, by CAZy family (locus or protein name [GenBank protein]).
Taxonomy ID: 1245
Lineage: cellular organisms; Bacteria; Bacillati; Bacillota; Bacilli; Lactobacillales; Lactobacillaceae; Leuconostoc
Glycoside Hydrolases (GH) in 26 proteins; GlycosylTransferases (GT) in 19 proteins; Carbohydrate Esterases (CE) in 1 proteins; Carbohydrate-Binding Modules (CBM) in 5 proteins

GH1 (3): RG839_03205 [WMY81807.1]; RG839_03435 [WMY81849.1]; RG839_03280 [WMY81819.1]
GH2 (1): RG839_02015 [WMY81583.1]
GH3 (1): RG839_03550 [WMY81872.1]
GH5 (1): RG839_03655 [WMY81892.1]
GH13 (6): RG839_03450 [WMY81852.1]; RG839_05930 (GtfA) [WMY80634.1]; RG839_05315 [WMY80518.1]; RG839_03750 [WMY81911.1]; RG839_03460 [WMY81854.1]; RG839_03400 [WMY81843.1]
GH25 (3): RG839_01465 [WMY81480.1]; RG839_05240 [WMY80504.1]; RG839_01940 [WMY81570.1]
GH32 (2): RG839_06410 [WMY80724.1]; RG839_04315 [WMY80326.1]
GH36 (1): RG839_03515 [WMY81865.1]
GH42 (1): RG839_03665 [WMY81894.1]
GH43+CBM91 (1): RG839_03650 [WMY81891.1]
GH65 (1): RG839_03475 [WMY81857.1]
GH70 (2): RG839_00185 [WMY81239.1]; RG839_00155 [WMY81234.1]
GH73 (2): RG839_05040 [WMY80465.1]; RG839_05505 [WMY80556.1]
GHnc (1): RG839_01925 (fragment) [WMY81567.1]
GT2 (5): RG839_01505 [WMY81488.1]; RG839_01420 [WMY81473.1]; RG839_07320 [WMY80875.1]; RG839_01520 [WMY81491.1]; RG839_03385 [WMY81840.1]
GT4 (6): RG839_07600 [WMY80929.1]; RG839_05910 [WMY80630.1]; RG839_07765 [WMY80943.1]; RG839_07770 [WMY80944.1]; RG839_05915 [WMY80631.1]; RG839_08525 [WMY81087.1]
GT8 (1): RG839_03165 [WMY81800.1]
GT28 (1): RG839_01105 (MurG) [WMY81414.1]
GT51 (2): RG839_04610 [WMY80383.1]; RG839_02390 [WMY81657.1]
GT111 (1): RG839_01495 [WMY81486.1]
GT113 (1): RG839_05670 [WMY80588.1]
GT119 (2): RG839_06550 [WMY80750.1]; RG839_00605 [WMY81318.1]
CE9 (1): RG839_05725 (NagA) [WMY80599.1]
CBM50 (2): RG839_08800 [WMY81140.1]; RG839_04650 [WMY80391.1]
CBM50+CBM50 (1): RG839_06230 [WMY80690.1]
CBM50+CBM50+CBM50 (1): RG839_06220 [WMY80688.1]